Methanogenesis from CO(2) in Methanofollis tationis

Class: One-carbon metabolism. Proteins placed by automatic annotation (unreviewed entries).

Sub-pathway: 5,10-methenyl-5,6,7,8-tetrahydromethanopterin from CO(2)
Step 1 of 3: formylmethanofuran dehydrogenase (EC 1.2.7.12). Genes: HWN36_02335 (A0A7K4HLP1), HWN36_04515 (A0A7K4HMT2)
  N-formylmethanofuran + 2 oxidized [2Fe-2S]-[ferredoxin] + H2O = methanofuran + 2 reduced [2Fe-2S]-[ferredoxin] + CO2 + H(+) [RHEA:19841]
Step 2 of 3: formylmethanofuran--tetrahydromethanopterin N-formyltransferase (EC 2.3.1.101). Genes: fhcD (HWN36_04465, A0A7K4HMS1)
  N-formylmethanofuran + 5,6,7,8-tetrahydromethanopterin + H(+) = N(5)-formyl-5,6,7,8-tetrahydromethanopterin + methanofuran [RHEA:18061]
Step 3 of 3: methenyltetrahydromethanopterin cyclohydrolase (EC 3.5.4.27). Genes: mch (HWN36_11275, A0A7K4HRK2)
  5,10-methenyl-5,6,7,8-tetrahydromethanopterin + H2O = N(5)-formyl-5,6,7,8-tetrahydromethanopterin + H(+) [RHEA:19053]

Sub-pathway: 5,10-methylene-5,6,7,8-tetrahydromethanopterin from 5,10-methenyl-5,6,7,8-tetrahydromethanopterin (coenzyme F420 route)
Step 1 of 1: methylenetetrahydromethanopterin dehydrogenase (EC 1.5.98.1). Genes: mtd (HWN36_04815, A0A7K4HMZ4)
  5,10-methylenetetrahydromethanopterin + oxidized coenzyme F420-(gamma-L-Glu)(n) + 2 H(+) = 5,10-methenyl-5,6,7,8-tetrahydromethanopterin + reduced coenzyme F420-(gamma-L-Glu)(n) [RHEA:16721]

Sub-pathway: methyl-coenzyme M from 5,10-methylene-5,6,7,8-tetrahydromethanopterin
Step 1 of 2: 5,10-methylenetetrahydromethanopterin reductase (EC 1.5.98.2). Genes: mer (HWN36_04825, A0A7K4HP90)
  5-methyl-5,6,7,8-tetrahydromethanopterin + oxidized coenzyme F420-(gamma-L-Glu)(n) + H(+) = 5,10-methylenetetrahydromethanopterin + reduced coenzyme F420-(gamma-L-Glu)(n) [RHEA:21144]
Step 2 of 2: tetrahydromethanopterin S-methyltransferase (EC 7.2.1.4). Genes: mtrA (HWN36_04565, A0A7K4HMU1), mtrB (HWN36_04560, A0A7K4HMU5), mtrD (HWN36_04550, A0A7K4HMU8), mtrC (HWN36_04555, A0A7K4HMW4), mtrE (HWN36_04545, A0A7K4HN64), mtrA (HWN36_04575, A0A7K4HP40)
  5-methyl-5,6,7,8-tetrahydromethanopterin + coenzyme M + 2 Na(+)(in) = 5,6,7,8-tetrahydromethanopterin + methyl-coenzyme M + 2 Na(+)(out) [RHEA:53492]
